Photosynthesis > photophosphorylation > ATP synthase complex > peripheral CF1 subcomplex > subunit gamma
Setaria viridis, MapMan bin assignment (PLAZA 5.0)

Identifier: 1.1.9.2.3
Parent bin: Photosynthesis > photophosphorylation > ATP synthase complex > peripheral CF1 subcomplex

Genes assigned to this bin (1):
- LOC117843319 (ATP synthase subunit gamma, chloroplastic)
